Organism: Fadolivirus FV1/VV64. Proteins placed by automatic annotation (unreviewed entries).

Sub-pathway: geranyl diphosphate from dimethylallyl diphosphate and isopentenyl diphosphate
Step 1 of 1: dimethylallyltranstransferase (EC 2.5.1.1); (2E,6E)-farnesyl diphosphate synthase (EC 2.5.1.10); geranylgeranyl diphosphate synthase (EC 2.5.1.29). Genes: Fadolivirus_1_1167 (A0A7D3QV09)
  isopentenyl diphosphate + dimethylallyl diphosphate = (2E)-geranyl diphosphate + diphosphate [RHEA:22408]
  isopentenyl diphosphate + (2E)-geranyl diphosphate = (2E,6E)-farnesyl diphosphate + diphosphate [RHEA:19361]
  isopentenyl diphosphate + (2E,6E)-farnesyl diphosphate = (2E,6E,10E)-geranylgeranyl diphosphate + diphosphate [RHEA:17653]
  isopentenyl diphosphate + (2E,6E,10E)-geranylgeranyl diphosphate = (2E,6E,10E,14E)-geranylfarnesyl diphosphate + diphosphate [RHEA:25694]

Pathway: geranyl diphosphate biosynthesis (isoprenoid biosynthesis) in Fadolivirus FV1/VV64.
